Organism: Ochrobactrum soli. Proteins placed by automatic annotation (unreviewed entries).

Sub-pathway: L-glutamate 5-semialdehyde from L-glutamate
Step 1 of 2: glutamate 5-kinase (EC 2.7.2.11). Genes: proB (HKX02_17565, A0A849KP10)
  L-glutamate + ATP = L-glutamyl 5-phosphate + ADP [RHEA:14877]
Step 2 of 2: glutamate-5-semialdehyde dehydrogenase (EC 1.2.1.41). Genes: proA (HKX02_17570, A0A849KWE6)
  L-glutamate 5-semialdehyde + phosphate + NADP(+) = L-glutamyl 5-phosphate + NADPH + H(+) [RHEA:19541]

Sub-pathway: L-proline from L-glutamate 5-semialdehyde
Step 1 of 1: pyrroline-5-carboxylate reductase (EC 1.5.1.2). Genes: proC (HKX02_06025, A0A2P9HFX5)
  L-proline + NAD(+) = (S)-1-pyrroline-5-carboxylate + NADH + 2 H(+) [RHEA:14105]
  L-proline + NADP(+) = (S)-1-pyrroline-5-carboxylate + NADPH + 2 H(+) [RHEA:14109]

Pathway: L-proline biosynthesis (amino-acid biosynthesis) in Ochrobactrum soli.
